Galactose metabolism - Staphylococcus hominis
KEGG pathway shom00052
Organism: Staphylococcus hominis (Prokaryotes > Bacteria > Bacilli > Staphylococcus)
Genes are placed on KEGG's reference pathway by orthology. The organism may not use every step.
Class: Metabolism > Carbohydrate metabolism

[Galactose degradation, Leloir pathway, galactose => alpha-D-glucose-1P (module M00632, partly present)]
1. D-Galactose <=> alpha-D-Galactose (R10619, EC 5.1.3.3). Catalysed by aldose 1-epimerase: EGX58_07130.
2. alpha-D-Galactose => alpha-D-Galactose 1-phosphate. Reaction R01092. No gene is listed for this step.
3. alpha-D-Galactose 1-phosphate + UDP-glucose <=> UDP-alpha-D-galactose + D-Glucose 1-phosphate. Reaction R00955. No gene is listed for this step.
4. UDP-alpha-D-galactose <=> UDP-glucose. UDP-glucose <=> UDP-alpha-D-galactose (R00291, EC 5.1.3.2). Catalysed by UDP-glucose 4-epimerase: EGX58_06110.

[Further reactions]
  D-Tagatose 6-phosphate <=> D-Tagatose 1,6-bisphosphate. D-Tagatose 6-phosphate + ATP <=> D-Tagatose 1,6-bisphosphate + ADP (R03236, EC 2.7.1.11, 2.7.1.144). Catalysed by 6-phosphofructokinase 1: pfkA (EGX58_09585); tagatose 6-phosphate kinase: EGX58_07675.
  D-Tagatose 1,6-bisphosphate <=> Glycerone phosphate + D-Glyceraldehyde 3-phosphate (R01069, EC 4.1.2.40). Catalysed by tagatose 1,6-diphosphate aldolase: EGX58_07680.
  D-Tagatose 6-phosphate <=> D-Tagatose 1,6-bisphosphate. CTP + D-Tagatose 6-phosphate <=> CDP + D-Tagatose 1,6-bisphosphate (R03237, EC 2.7.1.11). Catalysed by 6-phosphofructokinase 1: pfkA.
  D-Tagatose 6-phosphate <=> D-Tagatose 1,6-bisphosphate. UTP + D-Tagatose 6-phosphate <=> UDP + D-Tagatose 1,6-bisphosphate (R03238, EC 2.7.1.11). Catalysed by 6-phosphofructokinase 1: pfkA.
  D-Tagatose 6-phosphate <=> D-Tagatose 1,6-bisphosphate. ITP + D-Tagatose 6-phosphate <=> IDP + D-Tagatose 1,6-bisphosphate (R03239, EC 2.7.1.11). Catalysed by 6-phosphofructokinase 1: pfkA.
  alpha-D-Glucose <=> alpha-D-Glucose 6-phosphate. ATP + alpha-D-Glucose <=> ADP + alpha-D-Glucose 6-phosphate (R01786, EC 2.7.1.2). Catalysed by glucokinase: EGX58_10265.
  Lactose => Lactose 6'-phosphate. Protein N(pi)-phospho-L-histidine + Lactose <=> Protein histidine + Lactose 6'-phosphate (R04393, EC 2.7.1.207). Catalysed by lactose PTS system EIIA component: EGX58_07685; lactose PTS system EIICB component: EGX58_07690.
  Lactose 6'-phosphate => D-Galactose 6-phosphate. Lactose 6'-phosphate + H2O <=> beta-D-Glucose + D-Galactose 6-phosphate (R03256, EC 3.2.1.85). Catalysed by 6-phospho-beta-galactosidase: lacG (EGX58_07695).
  D-Galactose 6-phosphate <=> D-Tagatose 6-phosphate (R03240, EC 5.3.1.26). Catalysed by galactose-6-phosphate isomerase: lacA (EGX58_07665), lacB (EGX58_07670).
  Sucrose => D-Glucose + D-Fructose. Sucrose + H2O <=> D-Fructose + D-Glucose (R00801, EC 3.2.1.20, 3.2.1.26). Catalysed by alpha-glucosidase: EGX58_10445; beta-fructofuranosidase: EGX58_08400.
  Raffinose => Melibiose. Raffinose + H2O <=> Melibiose + D-Fructose (R02410, EC 3.2.1.26). Catalysed by beta-fructofuranosidase: EGX58_08400.
  Stachyose => D-Gal alpha 1->6D-Gal alpha 1->6D-Glucose. Stachyose + H2O <=> D-Gal alpha 1->6D-Gal alpha 1->6D-Glucose + D-Fructose (R03635, EC 3.2.1.26). Catalysed by beta-fructofuranosidase: EGX58_08400.
  D-Glucose 1-phosphate <=> UDP-glucose. UTP + D-Glucose 1-phosphate <=> Diphosphate + UDP-glucose (R00289, EC 2.7.7.9). Catalysed by UTP--glucose-1-phosphate uridylyltransferase: EGX58_06425.
  D-Glucose 1-phosphate <=> alpha-D-Glucose 6-phosphate (R00959, EC 5.4.2.2). Catalysed by phosphoglucomutase: EGX58_05340.

[Compounds on the reference map, across all species]
UDP-glucose; D-Glucose; UDP-alpha-D-galactose; D-Fructose 6-phosphate; Sucrose; D-Fructose; D-Glucose 1-phosphate; Glycerone phosphate; Glycerol; D-Glyceraldehyde 3-phosphate; D-Galactose; myo-Inositol; D-Mannose; Lactose; alpha-D-Glucose; alpha-D-Galactose 1-phosphate; Raffinose; D-Glyceraldehyde; alpha-D-Glucose 6-phosphate; D-Sorbitol; D-Tagatose; D-Galactonate; alpha-D-Galactose; D-Tagatose 6-phosphate; D-Galactose 6-phosphate; N-Acetyl-D-galactosamine; 2-Dehydro-3-deoxy-D-galactonate; alpha-D-Galactosyl-(1->3)-1D-myo-inositol; 2-Dehydro-3-deoxy-6-phospho-D-galactonate; Stachyose; Galactitol; D-Galactosamine; D-Galactono-1,5-lactone; D-Galactono-1,4-lactone; UDP-alpha-D-galactofuranose; D-Tagatose 1,6-bisphosphate; Lactose 6'-phosphate; Melibiitol; Epimelibiose; 3-beta-D-Galactosyl-sn-glycerol; Melibiose; D-Gal alpha 1->6D-Gal alpha 1->6D-Glucose; Galactan; Galactitol 1-phosphate; N-Acetyl-D-galactosamine 6-phosphate; D-Galactosamine 6-phosphate

[Related pathways]
  Glycolysis / Gluconeogenesis; Pentose phosphate pathway; Pentose and glucuronate interconversions; Fructose and mannose metabolism; Amino sugar and nucleotide sugar metabolism
